Root gravitropism

Organism: Nymphaea colorata
Source: Plant Reactome R-NCO-9928372; GO: gravitropism (GO:0009630)

Inferred computationally, by protein orthology, from the curated rice pathway; names of forms and residue numbers follow that pathway's proteins.

Parent pathway: Gravitropism under normal or artificial gravity environments
Contains the pathways:
- Starch biosynthesis
- Gravity sensing and statolith sedimentation
- Polar auxin transport
- Root angle formation: elongation and curvature response

Members (sub-pathways included) (55): NC10G0144180, NC10G0144800, NC10G0145170, NC10G0165420, NC10G0166470, NC10G0167360, NC11G0015340, NC11G0116600, NC11G0209180, NC11G0302210, NC12G0038800, NC12G0188310, NC12G0249170, NC13G0027470, NC14G0011070, NC1G0018110, NC1G0131220, NC1G0134700, NC2G0001220, NC2G0001230, NC2G0001250, NC2G0010270, NC2G0033750, NC2G0036780, NC2G0126000, NC2G0285840, NC3G0142290, NC3G0224480, NC3G0227200, NC3G0230100, NC4G0021670, NC4G0021680, NC4G0030130, NC4G0030150, NC4G0030240, NC4G0030270, NC4G0030290, NC5G0141070, NC5G0183240, NC5G0251600, NC7G0246790, NC7G0289280, NC7G0292120, NC8G0124630, NC8G0211930, NC8G0215150, NC8G0216000, NC9G0112470, NC9G0112870, NC9G0171050, NC9G0172780, NC9G0271970, NC9G0272460, NC9G0272860, NC9G0276110
Oryza sativa Japonica Group genes: RBOHE, RBOHF